One subsystem of EMBL GEMs Acidithiobacillus ferrivorans SS3, a genome-scale metabolic model of Acidithiobacillus ferrivorans SS3: 11 reactions and 4 genes.
The model file names no subsystems; reactions are grouped by the subsystem or pathway that their identifiers have in BiGG, VMH, KEGG or MetaCyc, so a group may be only a fragment of its pathway.

1. 4-Hydroxybenzoate transport (extracellular)
   4-Hydroxybenzoate [extracellular space] ⇌ 4-Hydroxybenzoate [periplasm]
   Genes: WP_014027782.1

2. Arsenate transporter (extracellular to periplasm)
   Arsenate [extracellular space] ⇌ Arsenate [periplasm]
   Genes: WP_014027782.1

3. Fe-enterobactin transport via ton system (extracellular)
   Fe-enterobactin [extracellular space] + H+ [periplasm] → H+ [cytosol] + Fe-enterobactin [periplasm]

4. Guanine transport via diffusion (extracellular to periplasm)
   Guanine [extracellular space] ⇌ Guanine [periplasm]
   Genes: WP_014027782.1

5. 4-hydroxyphenylacetate transport via diffusion (extracellular to periplasm)
   4-Hydroxyphenylacetate [extracellular space] ⇌ 4-Hydroxyphenylacetate [periplasm]

6. KDO(2)-lipid IV A transport via vector (periplasm to extracellular)
   KDO(2)-lipid IV(A) [periplasm] → KDO(2)-lipid IV(A) [extracellular space]

7. Toluene  outer membrane porin transport
   Toluene [extracellular space] ⇌ Toluene [periplasm]
   Genes: WP_014027782.1

8. Novobiocin transport via diffusion (extracellular to periplasm)
   Novobiocin [extracellular space] ⇌ Novobiocin [periplasm]
   Genes: none (spontaneous)

9. Novobiocin transport via TolC system
   H+ [periplasm] + Novobiocin [periplasm] → H+ [cytosol] + Novobiocin [extracellular space]
   Genes: WP_014027706.1 and WP_014028822.1 and WP_014029625.1

10. Rifampin transport via diffusion (extracellular to periplasm)
   Rifampin [extracellular space] ⇌ Rifampin [periplasm]
   Genes: none (spontaneous)

11. Rifampin transport via TolC system
   H+ [periplasm] + Rifampin [periplasm] → H+ [cytosol] + Rifampin [extracellular space]
   Genes: WP_014027706.1 and WP_014028822.1 and WP_014029625.1

Subsystem: Transport, Outer Membrane